A KEGG organism pathway
Organism: Mycobacterium shinjukuense (Prokaryotes > Bacteria > Actinomycetota > Mycobacterium)
The steps and any description are KEGG's general ones. This genome's genes are matched to them by orthology.

## Reaction sequence 1
Step 1: D-Glucose 1-phosphate => dTDP-glucose. dTTP + D-Glucose 1-phosphate <=> Diphosphate + dTDP-glucose (R02328, EC 2.7.7.24). Catalysed by glucose-1-phosphate thymidylyltransferase: rmlA (MSHI_31430).
Step 2: dTDP-glucose => dTDP-4-oxo-6-deoxy-D-glucose. dTDP-glucose <=> dTDP-4-oxo-6-deoxy-D-glucose + H2O (R06513, EC 4.2.1.46). Catalysed by dTDP-glucose 4,6-dehydratase: MSHI_16580, rmlB1 (MSHI_26890).
Step 3: dTDP-4-oxo-6-deoxy-D-glucose <=> dTDP-4-dehydro-beta-L-rhamnose (R06514, EC 5.1.3.13). Catalysed by dTDP-4-dehydrorhamnose 3,5-epimerase: rmlC (MSHI_26900).
Step 4: dTDP-4-dehydro-beta-L-rhamnose => dTDP-L-rhamnose. dTDP-L-rhamnose + NADP+ <=> dTDP-4-dehydro-beta-L-rhamnose + NADPH + H+ (R02777, EC 1.1.1.133). Catalysed by dTDP-4-dehydrorhamnose reductase: rmlD (MSHI_24970).

## Further reactions
  dTDP-6-deoxy-beta-L-talose <=> dTDP-L-rhamnose (R10279, EC 5.1.3.25). Catalysed by dTDP-L-rhamnose 4-epimerase: galE3 (MSHI_29020).

Name of this pathway: Polyketide sugar unit biosynthesis - Mycobacterium shinjukuense
KEGG pathway mshj00523
Class: Metabolism > Metabolism of terpenoids and polyketides

## Modules complete in this genome
  dTDP-L-Rha biosynthesis, Glc-1P => dTDP-L-Rha (M00793)
